Carbohydrates and related molecules in Albimonas donghaensis DSM 17890
Subsystem of EMBL GEMs Albimonas donghaensis DSM 17890, a genome-scale metabolic model of Albimonas donghaensis DSM 17890. It holds 7 reactions and 4 genes.
The model file names no subsystems; reactions are grouped by the subsystem or pathway that their identifiers have in BiGG, VMH, KEGG or MetaCyc, so a group may be only a fragment of its pathway.

reaction | equation | compartment | EC | gene rule | PMID
ALDD31_1: Aldehyde dehydrogenase  aminoacetaldehyde  NAD | H2O + NAD+ + Aminoacetaldehyde -> Glycine + H+ + NADH | cytosol | - | - | -
FORAMD | H2O + Formamide -> Formate + Ammonium | cytosol | 3.5.1.49 | BLV24_RS02540 [WP_092679558_1] | -
GLXCBL: Glyoxalate carboligase | 2 Glyoxylate + H+ -> CO2 + 2 Hydroxy 3 oxopropanoate | cytosol | 4.1.1.47 | - | -
HOXPRx: 2 hydroxy 3 oxopropionate reductase  NAD | (R)-Glycerate + NAD+ <-> H+ + NADH + 2 Hydroxy 3 oxopropanoate | cytosol | 1.1.1, 1.1.1.60 | BLV24_RS19350 [WP_092684926_1] | -
INSCR: Inositol catabolic reactions  lumped | ATP + 2-Inosose -> ADP + Dihydroxyacetone phosphate + 2 H+ + Malonate semialdehyde | cytosol | - | - | -
MLTG6: Maltodextrin glucosidase  dextrin | 2 H2O + Dextrin -> 2 D-Glucose | cytosol | - | BLV24_RS20030 [WP_092685188_1] | -
TARTDC: Tartrate decarboxylase | H+ + L-tartrate -> CO2 + (R)-Glycerate | cytosol | 4.1.1.73 | BLV24_RS00190 [WP_092680185_1] | -

Genes: BLV24_RS02540, BLV24_RS19350, BLV24_RS20030, BLV24_RS00190